Tryptophan metabolism in Sphingobium amiense NBRC 102518
Subsystem of AGORA2 Sphingobium amiense NBRC 102518, a genome-scale metabolic model of Sphingobium amiense NBRC 102518, version 2.01. It holds 9 reactions and 18 genes.

1. Acetyl Coenzyme A C-Acetyltransferase (ACACT1r), EC 2.3.1.9
   2 Acetyl-CoA <=> Acetoacetyl-CoA + CoA  (cytosol)
   Genes: (SAM01S_RS18315 or SAM01S_RS03645 or SAM01S_RS09025 or SAM01S_RS10600 or SAM01S_RS10500 or SAM01S_RS20430 or SAM01S_RS06450 or SAM01S_RS05735 or SAM01S_RS16280) or (SAM01S_RS09025 or SAM01S_RS18315 or SAM01S_RS03645 or SAM01S_RS16280 or SAM01S_RS05735 or SAM01S_RS06450 or SAM01S_RS20430 or SAM01S_RS00110 or SAM01S_RS12160 or SAM01S_RS10500 or SAM01S_RS10600)
   Rhea 21039; KEGG R00238; MetaNetX MNXR95194

2. anthranilate synthase (ANS), EC 4.1.3.27
   chorismate + L-glutamine => anthranilate + L-glutamate + H+ + Pyruvate  (cytosol)
   Genes: SAM01S_RS02375 and SAM01S_RS19410
   MetaNetX MNXR32743

3. anthranilate phosphoribosyltransferase (ANPRT), EC 2.4.2.18
   anthranilate + 5-Phospho-alpha-D-ribose 1-diphosphate => Diphosphate + N-(5-Phospho-D-ribosyl)anthranilate  (cytosol)
   Genes: SAM01S_RS02380
   MetaNetX MNXR68365

4. phosphoribosylanthranilate isomerase (PRAI), EC 5.3.1.24
   N-(5-Phospho-D-ribosyl)anthranilate <=> 1-(2-Carboxyphenylamino)-1-deoxy-D-ribulose 5-phosphate  (cytosol)
   Genes: SAM01S_RS14540
   MetaNetX MNXR4422

5. indole-3-glycerol-phosphate synthase (IGPS), EC 4.1.1.48
   1-(2-Carboxyphenylamino)-1-deoxy-D-ribulose 5-phosphate + H+ => C-(3-Indolyl)-glycerol 3-phosphate + CO2 + H2O  (cytosol)
   Genes: SAM01S_RS02385
   MetaNetX MNXR3091

6. tryptophan synthase (indoleglycerol phosphate) (TRPS1), EC 4.2.1.20
   C-(3-Indolyl)-glycerol 3-phosphate + L-serine => Glyceraldehyde 3-phosphate + H2O + L-tryptophan  (cytosol)
   Genes: SAM01S_RS14545 and SAM01S_RS14550
   MetaNetX MNXR7565

7. (1S,2R)-1-C-(indol-3-yl)glycerol 3-phosphate (TRPS3r), EC 4.2.1.20
   C-(3-Indolyl)-glycerol 3-phosphate <=> Glyceraldehyde 3-phosphate + Indole  (cytosol)
   Genes: SAM01S_RS14545 and SAM01S_RS14550
   MetaNetX MNXR9546

8. tryptophan synthase (indole) (TRPS2), EC 4.2.1.122, 4.2.1.20
   Indole + L-serine => H2O + L-tryptophan  (cytosol)
   Genes: SAM01S_RS14550 and SAM01S_RS14545

9. anthranilate synthase 2 (ANS2), EC 4.1.3.27
   chorismate + Ammonium => anthranilate + H2O + H+ + Pyruvate  (cytosol)
   Genes: SAM01S_RS02375 and SAM01S_RS19410
   MetaNetX MNXR81688

Genes: SAM01S_RS18315, SAM01S_RS03645, SAM01S_RS09025, SAM01S_RS10600, SAM01S_RS10500, SAM01S_RS20430, SAM01S_RS06450, SAM01S_RS05735, SAM01S_RS16280, SAM01S_RS00110, SAM01S_RS12160, SAM01S_RS02380, SAM01S_RS02375, SAM01S_RS19410, SAM01S_RS02385, SAM01S_RS14540, SAM01S_RS14545, SAM01S_RS14550